A KEGG organism pathway
Organism: Caballeronia cordobensis (Prokaryotes > Bacteria > Betaproteobacteria > Caballeronia)
The steps and any description are KEGG's general ones. This genome's genes are matched to them by orthology.

## Reactions
Geranylgeranyl diphosphate => Prephytoene diphosphate. 2 Geranylgeranyl diphosphate <=> Diphosphate + Prephytoene diphosphate (R02065, EC 2.5.1.32). Catalysed by 15-cis-phytoene synthase: BRPE67_ACDS12490.
Prephytoene diphosphate => 15-cis-Phytoene. Prephytoene diphosphate <=> Diphosphate + 15-cis-Phytoene (R04218, EC 2.5.1.32). Catalysed by 15-cis-phytoene synthase: BRPE67_ACDS12490.
Prephytoene diphosphate => 15-cis-Phytoene. Prephytoene diphosphate <=> all-trans-Phytoene + Diphosphate (R07270, EC 2.5.1.32). Catalysed by 15-cis-phytoene synthase: BRPE67_ACDS12490.

The pathway described above: Carotenoid biosynthesis - Caballeronia cordobensis
KEGG pathway bue00906
Class: Metabolism > Metabolism of terpenoids and polyketides
